Organism: Eragrostis curvula
Source: MapMan bin assignment (PLAZA 5.0)

Genes assigned to this bin (10):
EJB05_01733, EJB05_08130, EJB05_25319, EJB05_28590, EJB05_32800, EJB05_34669, EJB05_37019, EJB05_38923, EJB05_43809, EJB05_43831

MapMan bin: RNA biosynthesis > transcriptional regulation > NIN-like  transcription factor superfamily > transcription factor (NLP)
Identifier: 15.5.6.2
Parent bin: RNA biosynthesis > transcriptional regulation > NIN-like  transcription factor superfamily
